AGORA2 Klebsiella oxytoca ERR2221348: Tetrahydrobiopterin metabolism
Organism: Klebsiella oxytoca ERR2221348
3 reactions and 2 genes.
Reactions are grouped by the subsystem they have in other AGORA2 strains.

1. 6, 7-Dihydropteridine Reductase, EC 1.5.1.34
   6,7-dihydrobiopterin + H+ + NADH -> NAD+ + 5,6,7,8-tetrahydrobiopterin  (cytoplasm)
   Genes: ERR2221348.contigs.RAST.CDS.4688

2. GTP Cyclohydrolase I, EC 3.5.4.16
   GTP + H2O -> 7,8-dihydroneopterin 3-triphosphate(4-) + Formate + H+  (cytoplasm)
   Genes: ERR2221348.contigs.RAST.CDS.518

3. NADPH:6, 7-Dihydropteridine Oxidoreductase Ec:1.5.1.34
   6,7-dihydrobiopterin + H+ + NADPH -> NADP+ + 5,6,7,8-tetrahydrobiopterin  (cytoplasm)
   Genes: ERR2221348.contigs.RAST.CDS.4688